MapMan bin: Cell cycle organisation > cytokinesis > endoplasmic reticulum (ER) reorganisation > regulatory E3 ubiquitin protein ligase (LUNAPARK)
Species: Sorghum bicolor
Database: MapMan bin assignment (PLAZA 5.0)
Identifier: 13.4.5.3
Parent bin: Cell cycle organisation > cytokinesis > endoplasmic reticulum (ER) reorganisation

Genes assigned to this bin (2):
- LOC8066178 (uncharacterized protein At2g24330)
- LOC8085849 (uncharacterized protein At2g24330)
